Aminobenzoate degradation - Paenibacillus naphthalenovorans
KEGG pathway pnp00627
Organism: Paenibacillus naphthalenovorans (Prokaryotes > Bacteria > Bacilli > Paenibacillus)
Projected from a reference pathway through KEGG orthologs, so not all of it need apply to this organism.
Class: Metabolism > Xenobiotics biodegradation and metabolism

Reactions
* Phenol => 4-Hydroxybenzoate. 4-Hydroxybenzoate <=> Phenol + CO2 (R01238, EC 4.1.1.61). Catalysed by 4-hydroxybenzoate decarboxylase subunit C: IJ22_03010.
* Benzonitrile => Benzoate. Benzonitrile + 2 H2O <=> Benzoate + Ammonia (R05591, EC 3.5.5.1). Catalysed by nitrilase: IJ22_32890, IJ22_33550.
* Benzamide => Benzoate. Benzamide + H2O <=> Benzoate + Ammonia (R05590, EC 3.5.1.4). Catalysed by amidase: IJ22_01590, IJ22_21880.
